MapMan bin: Protein biosynthesis > translation initiation > Pre-Initiation Complex (PIC) module > eIF1 PIC assembly factor activity
Species: Davidia involucrata
Database: MapMan bin assignment (PLAZA 5.0)
Identifier: 17.4.1.1
Parent bin: Protein biosynthesis > translation initiation > Pre-Initiation Complex (PIC) module
Child terms with annotated genes: Protein biosynthesis > translation initiation > Pre-Initiation Complex (PIC) module > eIF1 PIC assembly factor activity > assembly factor (eIF1) (5); Protein biosynthesis > translation initiation > Pre-Initiation Complex (PIC) module > eIF1 PIC assembly factor activity > assembly factor (eIF1A) (2)

Protein biosynthesis > translation initiation > Pre-Initiation Complex (PIC) module > eIF1 PIC assembly factor activity > assembly factor (eIF1) (5):
Dinv20019, Dinv40718, Dinv39691, Dinv02743, Dinv40758

Protein biosynthesis > translation initiation > Pre-Initiation Complex (PIC) module > eIF1 PIC assembly factor activity > assembly factor (eIF1A) (2):
Dinv06444, Dinv22226
